Nitrogen metabolism in Erysiphe neolycopersici

Class: Energy metabolism. Proteins placed by automatic annotation (unreviewed entries).

Member: glutamate synthase (NADH) (EC 1.4.1.14). Genes: OnM2_023060 (A0A420I258)
  2 L-glutamate + NAD(+) = L-glutamine + 2-oxoglutarate + NADH + H(+) [RHEA:13753]
